Organism: Spirodela polyrhiza
Source: MapMan bin assignment (PLAZA 5.0)

Factor (1):
Spipo24G0001300

Factor (1):
Spipo16G0011300

Factor (1):
Spipo8G0065100

MapMan bin: Protein biosynthesis > ribosome biogenesis > small ribosomal subunit (SSU) > SSU processome > pre-40S ribosomal subunit nuclear assembly > UtpA module
Identifier: 17.1.3.2.1.2
Parent bin: Protein biosynthesis > ribosome biogenesis > small ribosomal subunit (SSU) > SSU processome > pre-40S ribosomal subunit nuclear assembly
Child terms with annotated genes: Protein biosynthesis > ribosome biogenesis > small ribosomal subunit (SSU) > SSU processome > pre-40S ribosomal subunit nuclear assembly > UtpA module > assembly factor (UTP4/PCN) (1); Protein biosynthesis > ribosome biogenesis > small ribosomal subunit (SSU) > SSU processome > pre-40S ribosomal subunit nuclear assembly > UtpA module > assembly factor (UTP10) (1); Protein biosynthesis > ribosome biogenesis > small ribosomal subunit (SSU) > SSU processome > pre-40S ribosomal subunit nuclear assembly > UtpA module > assembly factor (SWA1) (1)
